Glycolysis/gluconeogenesis in Collinsella aerofaciens ERR1022300
Subsystem of AGORA2 Collinsella aerofaciens ERR1022300, a genome-scale metabolic model of Collinsella aerofaciens ERR1022300, version 2.01. It holds 26 reactions and 25 genes.

- Ethanol + NAD+ ⇌ Acetaldehyde + H+ + NADH in the cytosol. alcohol dehydrogenase (ethanol) (EC 1.1.1.1, 1.1.1.71), encoded by ERR1022300.contigs.RAST.CDS.1331 or ERR1022300.contigs.RAST.CDS.54 or ERR1022300.contigs.RAST.CDS.978.
- Acetaldehyde + H2O + NAD+ → Acetate + 2 H+ + NADH in the cytosol. Aldehyde Dehydrogenase (Acetaldehyde, NAD) (EC 1.2.1.3, 1.2.1.5), encoded by ERR1022300.contigs.RAST.CDS.53 or ERR1022300.contigs.RAST.CDS.543.
- Acetate + ATP + CoA → Acetyl-CoA + AMP + Diphosphate in the cytosol. Acetyl Coenzyme A Synthetase (EC 6.2.1.1), no gene assigned.
- D-Glycerate 2-phosphate ⇌ H2O + Phosphoenolpyruvate in the cytosol. Enolase (EC 4.2.1.11), encoded by ERR1022300.contigs.RAST.CDS.349.
- ADP + H+ + Phosphoenolpyruvate → ATP + Pyruvate in the cytosol. Pyruvate Kinase (EC 2.7.1.40), encoded by ERR1022300.contigs.RAST.CDS.1533.
- L-lactate + NAD+ ⇌ H+ + NADH + Pyruvate in the cytosol. L-Lactate Dehydrogenase (EC 1.1.1.27), encoded by ERR1022300.contigs.RAST.CDS.1781 or ERR1022300.contigs.RAST.CDS.1212.
- ATP + phosphate + Pyruvate → AMP + H+ + Phosphoenolpyruvate + Diphosphate in the cytosol. Pyruvate,phosphate dikinase. (EC 2.7.9.1), encoded by ERR1022300.contigs.RAST.CDS.1350.
- ATP + D-Fructose 1-phosphate → ADP + D-Fructose 1,6-bisphosphate + H+ in the cytosol. fructose-1-phosphate kinase (EC 2.7.1.56), encoded by unknown gene and (ERR1022300.contigs.RAST.CDS.143 or ERR1022300.contigs.RAST.CDS.178).
- D-Fructose 1,6-bisphosphate ⇌ Dihydroxyacetone phosphate + Glyceraldehyde 3-phosphate in the cytosol. Fructose-Bisphosphate Aldolase (EC 4.1.2.13), encoded by ERR1022300.contigs.RAST.CDS.512.
- Dihydroxyacetone phosphate ⇌ Glyceraldehyde 3-phosphate in the cytosol. Triose-Phosphate Isomerase (EC 5.3.1.1), encoded by ERR1022300.contigs.RAST.CDS.283.
- Glyceraldehyde 3-phosphate + NAD+ + phosphate ⇌ 3-Phospho-D-glyceroyl phosphate + H+ + NADH in the cytosol. Glyceraldehyde-3-Phosphate Dehydrogenase (EC 1.2.1.12, 1.2.1.59), encoded by ERR1022300.contigs.RAST.CDS.281.
- 3-Phospho-D-glyceroyl phosphate + H2O → 3-Phospho-D-glycerate + H+ + phosphate in the cytosol. Acylphosphatase (EC 3.6.1.7), encoded by ERR1022300.contigs.RAST.CDS.1168.
- 3-Phospho-D-glycerate + ATP ⇌ 3-Phospho-D-glyceroyl phosphate + ADP in the cytosol. Phosphoglycerate Kinase (EC 2.7.2.3), encoded by ERR1022300.contigs.RAST.CDS.282.
- D-Glycerate 2-phosphate ⇌ 3-Phospho-D-glycerate in the cytosol. Phosphoglycerate Mutase (EC 5.4.2.1, 5.4.2.11, 5.4.2.12), encoded by ERR1022300.contigs.RAST.CDS.284.
- D-Fructose 1,6-bisphosphate + H2O → D-Fructose 6-phosphate + phosphate in the cytosol. Fructose-Bisphosphatase (EC 3.1.3.11), encoded by ERR1022300.contigs.RAST.CDS.1104.
- beta-D-glucose 6-phosphate ⇌ D-Fructose 6-phosphate in the cytosol. beta-D-Glucose 6-phosphate ketol-isomerase (EC 5.3.1.9), encoded by ERR1022300.contigs.RAST.CDS.1191.
- ATP + D-Fructose 6-phosphate → ADP + D-Fructose 1,6-bisphosphate + H+ in the cytosol. Phosphofructokinase (EC 2.7.1.11), encoded by ERR1022300.contigs.RAST.CDS.962.
- D-Glucose 6-phosphate ⇌ D-Fructose 6-phosphate in the cytosol. Glucose-6-Phosphate Isomerase (EC 5.3.1.9), encoded by ERR1022300.contigs.RAST.CDS.1191.
- beta D-glucose ⇌ D-glucose in the cytosol. aldose 1-epimerase (glucose), reversible (EC 5.1.3.3), encoded by ERR1022300.contigs.RAST.CDS.199.
- ATP + D-glucose → ADP + D-Glucose 6-phosphate + H+ in the cytosol. Hexokinase (D-Glucose:ATP) (EC 2.7.1.1, 2.7.1.2), encoded by ERR1022300.contigs.RAST.CDS.324.
- D-Glucose 6-phosphate ⇌ beta-D-glucose 6-phosphate in the cytosol. alpha-D-Glucose 6-phosphate ketol-isomerase (EC 5.3.1.9), encoded by ERR1022300.contigs.RAST.CDS.1191.
- D-Glucose 1-phosphate ⇌ D-Glucose 6-phosphate in the cytosol. Phosphoglucomutase (EC 5.4.2.2, 5.4.2.5, 5.4.2.8), no gene assigned.
- ATP + D-Glucose 1-phosphate + H+ → ADP alpha-D-glucoside(2-) + Diphosphate in the cytosol. glucose-1-phosphate adenylyltransferase (EC 2.7.7.27), encoded by ERR1022300.contigs.RAST.CDS.303 and ERR1022300.contigs.RAST.CDS.304.
- ATP + beta D-glucose → ADP + beta-D-glucose 6-phosphate + H+ in the cytosol. ATPD-glucose 6-phosphotransferase (EC 2.7.1.1), encoded by ERR1022300.contigs.RAST.CDS.324.
- ATP + D-Tagatose 6-phosphate → ADP + H+ + D-Tagatose 1,6-biphosphate in the cytosol. Phosphofructokinase (EC 2.7.1.11), encoded by (unknown gene and (ERR1022300.contigs.RAST.CDS.178 or ERR1022300.contigs.RAST.CDS.143)) or ERR1022300.contigs.RAST.CDS.962.
- D-Glyceraldehyde + H2O + NAD+ ⇌ D-glycerate + 2 H+ + NADH in the cytosol. D-Glyceraldehyde:NAD+ Oxidoreductase Ec:1.2.1.3, encoded by ERR1022300.contigs.RAST.CDS.543 or ERR1022300.contigs.RAST.CDS.53.